Aminoacyl-tRNA synthetases in Gluconacetobacter diazotrophicus PA1 5 ATCC 49037

Genome GCF_000021325.1 (Alphaproteobacteria); 22 of 26 orthologous groups present.

- AlaS, Alanyl-tRNA synthetase (COG0013; EC 6.1.1.7): GDIA_RS02065 (WP_012226017.1, 881 aa)
- ArgS, Arginyl-tRNA synthetase (COG0018; EC 6.1.1.19): GDIA_RS02240 (WP_012553123.1, 597 aa)
- AspS, Aspartyl-tRNA synthetase (COG0173; EC 6.1.1.12): GDIA_RS02275 (WP_012553129.1, 599 aa)
- CysS, Cysteinyl-tRNA synthetase (COG0215; EC 6.1.1.16): GDIA_RS02120 (WP_012553110.1, 453 aa)
- GatA, Asp-tRNAAsn/Glu-tRNAGln amidotransferase A subunit or related amidase (COG0154; EC 6.3.5.7): GDIA_RS01135 (WP_012553018.1, 454 aa), GDIA_RS11425 (WP_012554227.1, 472 aa), GDIA_RS13830 (WP_012554531.1, 533 aa), GDIA_RS16960 (WP_012554913.1, 494 aa)
- GatB, Asp-tRNAAsn/Glu-tRNAGln amidotransferase B subunit (COG0064): GDIA_RS16965 (WP_012554914.1, 482 aa)
- GatC, Asp-tRNAAsn/Glu-tRNAGln amidotransferase C subunit (COG0721): GDIA_RS16955 (WP_012554912.1, 95 aa)
- GlyS, Glycyl-tRNA synthetase beta subunit (COG0751; EC 6.1.1.14): GDIA_RS02835 (WP_012553219.1, 686 aa)
- GlyQ, Glycyl-tRNA synthetase alpha subunit (COG0752; EC 6.1.1.14): GDIA_RS02830 (WP_012553218.1, 295 aa)
- HisS, Histidyl-tRNA synthetase (COG0124; EC 6.1.1.21): GDIA_RS00705 (WP_012225532.1, 415 aa)
- IleS, Isoleucyl-tRNA synthetase (COG0060; EC 6.1.1.5): GDIA_RS07045 (WP_012553766.1, 972 aa)
- LeuS, Leucyl-tRNA synthetase (COG0495; EC 6.1.1.4): GDIA_RS03130 (WP_012553257.1, 871 aa)
- LysS, Lysyl-tRNA synthetase (class I) (COG1384; EC 6.1.1.6): GDIA_RS01375 (WP_012225744.1, 540 aa)
- MetG, Methionyl-tRNA synthetase (COG0143; EC 6.1.1.10): GDIA_RS00155 (WP_012225343.1, 512 aa)
- PheS, Phenylalanyl-tRNA synthetase alpha subunit (COG0016; EC 6.1.1.20): GDIA_RS15505 (WP_012554750.1, 356 aa)
- PheT, Phenylalanyl-tRNA synthetase beta subunit (COG0072; EC 6.1.1.20): GDIA_RS15510 (WP_012554751.1, 820 aa)
- ProS, Prolyl-tRNA synthetase (COG0442; EC 6.1.1.15): GDIA_RS16800 (WP_012554891.1, 438 aa)
- SerS, Seryl-tRNA synthetase (COG0172; EC 6.1.1.11): GDIA_RS02210 (WP_012226067.1, 424 aa)
- TrpS, Tryptophanyl-tRNA synthetase (COG0180; EC 6.1.1.2): GDIA_RS00420 (WP_012225417.1, 331 aa)
- TyrS, Tyrosyl-tRNA synthetase (COG0162; EC 6.1.1.1): GDIA_RS03040 (WP_012553246.1, 413 aa)
- ThrS, Threonyl-tRNA synthetase (COG0441; EC 6.1.1.3): GDIA_RS10835 (WP_012224745.1, 641 aa)
- ValS, Valyl-tRNA synthetase (COG0525; EC 6.1.1.9): GDIA_RS17850 (WP_012225274.1, 898 aa)
Not found in this genome: AsnS (COG0017), GRS1 (COG0423), LysU (COG1190), SepRS (COG2024)
